Methionine and cysteine metabolism in Bifidobacterium thermophilum RBL67
Subsystem of AGORA2 Bifidobacterium thermophilum RBL67, a genome-scale metabolic model of Bifidobacterium thermophilum RBL67, version 2.01. It holds 17 reactions and 25 genes.

1. Methyltransferase, EC 2.1.1.-
   5 Methyltetrahydropteroyltri L glutamate + S-Adenosyl-L-homocysteine + proton <-> S-Adenosyl-L-methionine + Tetrahydropteroyltri L glutamate  (cytosol)
   Genes: g.31452.CDS.1611
   MetaNetX MNXR29256

2. S-adenosylhomocysteine nucleosidase reversible, EC 3.2.2.9
   S-Adenosyl-L-homocysteine + Water <-> Adenine + S-Ribosyl-L-homocysteine  (cytosol)
   Genes: (g.31452.CDS.1677 or g.31452.CDS.300) and (g.31452.CDS.1677 or g.31452.CDS.300)
   MetaNetX MNXR579

3. S-ribosylhomocysteine cleavage enzyme, EC 4.4.1.21
   S-Ribosyl-L-homocysteine -> 4,5-dihydroxy-2,3-pentanedione + L-homocysteine  (cytosol)
   Genes: g.31452.CDS.1104
   MetaNetX MNXR4623

4. O-Acetyl-L-homoserine acetate-lyase, EC 2.5.1.49
   O-Acetyl-L-homoserine + Reduced thioredoxin + thiosulfate(2-) <-> Acetate + proton + L-homocysteine + Sulfite + Oxidized thioredoxin  (cytosol)
   Genes: 1254439.12.peg.1404 or 1254439.12.peg.514 or 1254439.12.peg.783
   MetaNetX MNXR93985

5. Cystathionine Beta-Synthase, EC 4.2.1.22
   L-homocysteine + L-serine -> L-cystathionine + Water  (cytosol)
   Genes: 1254439.12.1230_8.peg
   Rhea 10115; KEGG R01290; MetaNetX MNXR97019

6. Cystathionine G-Lyase, EC 4.4.1.1
   L-cystathionine + Water -> 2-Oxobutanoate + L-cysteine + Ammonium  (cytosol)
   Genes: g.31452.CDS.1154 or g.31452.CDS.579
   Rhea 14008; KEGG R01001; MetaNetX MNXR97012

7. Cysteine Desulfhydrase, EC 4.4.1.1
   L-cysteine + Water -> Hydrogen sulfide + Ammonium + Pyruvate  (cytosol)
   Genes: g.31452.CDS.1154 or g.31452.CDS.579
   MetaNetX MNXR82085

8. O-acetylhomoserine (thiol)-lyase, EC 2.5.1.49
   O-Acetyl-L-homoserine + Hydrogen sulfide -> Acetate + proton + L-homocysteine  (cytosol)
   Genes: 1254439.12.1404.peg or 1254439.12.514.peg or 1254439.12.783.peg
   MetaNetX MNXR30666

9. 5 methyltetrahydropteroyltriglutamate homocysteine S methyltransferase, EC 2.1.1.14
   5 Methyltetrahydropteroyltri L glutamate + L-homocysteine -> L-methionine + Tetrahydropteroyltri L glutamate  (cytosol)
   Genes: 1254439.12.1090_18.peg
   MetaNetX MNXR7613

10. Methionine Adenosyltransferase, EC 2.5.1.6
   ATP + Water + L-methionine -> S-Adenosyl-L-methionine + hydrogenphosphate + Diphosphate  (cytosol)
   Genes: g.31452.CDS.16 or g.31452.CDS.1482
   Rhea 21083; KEGG R00177; MetaNetX MNXR101407

11. cysteine synthase, EC 2.5.1.47
   O-Acetyl-L-serine + Hydrogen sulfide -> Acetate + L-cysteine + proton  (cytosol)
   Genes: 1254439.12.1230_8.peg
   MetaNetX MNXR30965

12. O-succinylhomoserine lyase (H2S), irreversible, EC 4.2.99.9
   Hydrogen sulfide + O-Succinyl-L-homoserine -> proton + L-homocysteine + Succinate  (cytosol)
   Genes: g.31452.CDS.286 or g.31452.CDS.557 or g.31452.CDS.1213
   MetaNetX MNXR32404

13. cystathionine b-lyase, EC 4.4.1.8
   L-cystathionine + Water -> L-homocysteine + Ammonium + Pyruvate  (cytosol)
   Genes: 1254439.12.27_12.peg
   MetaNetX MNXR93712

14. homoserine O-succinyltransferase, EC 2.3.1.46
   L-homoserine + Succinyl-CoA -> Coenzyme A + O-Succinyl-L-homoserine  (cytosol)
   Genes: 1254439.12.1556.peg
   MetaNetX MNXR3051

15. 3-Mercaptolactate:NAD+ Oxidoreductase, EC 1.1.1.27
   3-Mercaptolactate + Nicotinamide adenine dinucleotide <-> proton + 3-mercaptopyruvate + Nicotinamide adenine dinucleotide - reduced  (cytosol)
   Genes: g.31452.CDS.94
   MetaNetX MNXR69411

16. Serine acetyltransferase (EC 2.3.1.30)
   Acetyl-CoA + L-serine -> O-Acetyl-L-serine + Coenzyme A  (cytosol)
   Genes: 1254439.12.366_1.peg or 1254439.12.992_4.peg
   MetaNetX MNXR4808

17. L-Serine Ammonia-Lyase Ec:4.3.1.17
   L-serine -> Ammonium + Pyruvate  (cytosol)
   Genes: g.31452.CDS.210
   MetaNetX MNXR84190

Genes: g.31452.CDS.1611, g.31452.CDS.1677, g.31452.CDS.300, 1254439.12.1404.peg, 1254439.12.514.peg, 1254439.12.783.peg, 1254439.12.peg.1404, 1254439.12.peg.514, 1254439.12.peg.783, g.31452.CDS.1154, g.31452.CDS.579, 1254439.12.1230_8.peg, 1254439.12.27_12.peg, 1254439.12.1556.peg, g.31452.CDS.94, g.31452.CDS.16, g.31452.CDS.1482, 1254439.12.1090_18.peg, g.31452.CDS.1104, 1254439.12.366_1.peg, 1254439.12.992_4.peg, g.31452.CDS.286, g.31452.CDS.557, g.31452.CDS.1213, g.31452.CDS.210